Pathway: Polyketide sugar unit biosynthesis - Streptomyces incarnatus
KEGG pathway sinn00523
Organism: Streptomyces incarnatus (Prokaryotes > Bacteria > Actinomycetota > Streptomyces)
The steps and any description are KEGG's general ones. This genome's genes are matched to them by orthology.
Class: Metabolism > Metabolism of terpenoids and polyketides

dTDP-L-Rha biosynthesis, Glc-1P => dTDP-L-Rha (module M00793, complete in this genome)
1) D-Glucose 1-phosphate => dTDP-glucose. dTTP + D-Glucose 1-phosphate <=> Diphosphate + dTDP-glucose (R02328, EC 2.7.7.24). Catalysed by glucose-1-phosphate thymidylyltransferase: ABB07_36800.
2) dTDP-glucose => dTDP-4-oxo-6-deoxy-D-glucose. dTDP-glucose <=> dTDP-4-oxo-6-deoxy-D-glucose + H2O (R06513, EC 4.2.1.46). Catalysed by dTDP-glucose 4,6-dehydratase: ABB07_02855, ABB07_18100, ABB07_34395, ABB07_36795.
3) dTDP-4-oxo-6-deoxy-D-glucose <=> dTDP-4-dehydro-beta-L-rhamnose (R06514, EC 5.1.3.13). Catalysed by dTDP-4-dehydrorhamnose 3,5-epimerase: ABB07_02845.
4) dTDP-4-dehydro-beta-L-rhamnose => dTDP-L-rhamnose. dTDP-L-rhamnose + NADP+ <=> dTDP-4-dehydro-beta-L-rhamnose + NADPH + H+ (R02777, EC 1.1.1.133). Catalysed by dTDP-4-dehydrorhamnose reductase: ABB07_02850, ABB07_08985.

Further reactions
  dTDP-6-deoxy-beta-L-talose <=> dTDP-L-rhamnose (R10279, EC 5.1.3.25). Catalysed by dTDP-L-rhamnose 4-epimerase: ABB07_36105.

Modules complete in this genome
  dTDP-L-Rha biosynthesis, Glc-1P => dTDP-L-Rha (M00793)
